Heme A biosynthesis in Humitalea rosea

Class: Porphyrin-containing compound metabolism. Proteins placed by automatic annotation (unreviewed entries).

Sub-pathway: heme A from heme O
Step 1 of 1: heme a synthase (EC 1.17.99.9). Genes: ctaA (C8P66_12075, A0A2W7I5C9)
  Fe(II)-heme o + 2 A + H2O = Fe(II)-heme a + 2 AH2 [RHEA:63388]
